Non-phosphorylated Entner-Doudoroff pathway in Marinicauda algicola RMAR8-3

Genome GCF_017161425.1 (Alphaproteobacteria); 3 of 11 orthologous groups present.

- Gdh, Glucose 1-dehydrogenase (COG1063; EC 1.1.1.47): JW792_RS04075 (WP_135997417.1, 344 aa), JW792_RS13690 (WP_135995303.1, 342 aa)
  (1) D-glucose + NADP(+) = D-glucono-1,5-lactone + NADPH + H(+). (2) D-glucose + NAD(+) = D-glucono-1,5-lactone + NADH + H(+)
- Gld, Glucose 1-dehydrogenase (COG2303; EC 1.1.5.9): JW792_RS14590 (WP_135995072.1, 535 aa)
  a quinone + D-glucose = D-glucono-1,5-lactone + a quinol
- Gnl, Gluconolactonase (COG3386; EC 3.1.1.17): JW792_RS02535 (WP_135994232.1, 343 aa), JW792_RS11175 (WP_135995765.1, 279 aa), JW792_RS15335 (WP_135994930.1, 355 aa)
  D-glucono-1,5-lactone + H2O = D-gluconate + H(+)
Not found in this genome: GntK (COG3265), GntF (COG1070), Gad (COG4948), CutA (COG1529), CutB (COG1319), CutC (COG2080), GckA (COG2379), GarK (COG1929)
